MapMan bin: Phytohormone action > ethylene > perception and signal transduction > receptor protein (ETR/ERS)
Species: Marchantia polymorpha
Database: MapMan bin assignment (MapMan store resource 538)
Identifier: 11.5.2.1
Parent bin: Phytohormone action > ethylene > perception and signal transduction

Genes assigned to this bin (3):
- mapoly0001s0284
- mapoly0028s0036
- mapoly0036s0126
